EMBL GEMs Altererythrobacter xiamenensis CGMCC 1 12494: Central Metabolism
Organism: Altererythrobacter xiamenensis CGMCC 1 12494
4 reactions and 5 genes.
The model file names no subsystems; reactions are grouped by the subsystem or pathway that their identifiers have in BiGG, VMH, KEGG or MetaCyc, so a group may be only a fragment of its pathway.

1. Glycerol-3-phosphate dehydrogenase (FAD), EC 1.1.99.5
   FAD + Glycerol 3-phosphate -> Dihydroxyacetone phosphate + FADH2  (cytosol)
   Genes: WP_086438078.1

2. Inositol 2-dehydrogenase, EC 1.1.1.18
   Myo-Inositol + NAD+ -> H+ + NADH + 2-Inosose  (cytosol)
   Genes: WP_086437254.1

3. 3-oxoacid CoA-transferase (Succinyl-CoA: acetoacetate), EC 2.8.3.5
   Acetoacetate + Succinyl-CoA -> Acetoacetyl-CoA + Succinate  (cytosol)
   Genes: WP_086437433.1 or WP_086437435.1 or (WP_086437433.1 and WP_086437435.1)

4. Pyruvate,phosphate dikinase., EC 2.7.9.1
   ATP + Phosphate + Pyruvate -> AMP + H+ + Phosphoenolpyruvate + Diphosphate  (cytosol)
   Genes: WP_086438523.1

Genes: WP_086438078.1, WP_086437254.1, WP_086437433.1, WP_086437435.1, WP_086438523.1